MapMan bin: Solute transport > primary active transport > P-type ATPase superfamily > P2 family > P2A-type calcium cation-transporting ATPase (ECA)
Species: Malus domestica
Database: MapMan bin assignment (PLAZA 5.0)
Identifier: 24.1.2.2.1
Parent bin: Solute transport > primary active transport > P-type ATPase superfamily > P2 family

Genes assigned to this bin (6):
MD15G1067300, MD08G1080200, MD11G1117700, MD07G1154700, MD04G1116400, MD12G1132100
